A KEGG organism pathway
Organism: Streptomyces durmitorensis (Prokaryotes > Bacteria > Actinomycetota > Streptomyces)
Genes are placed on KEGG's reference pathway by orthology. The organism may not use every step.

[Interactions and regulation (reference wiring, genes placed by orthology)]
- D-Ribose activates M4V62_38120 [rbsB] group (M4V62_38120 [rbsB], M4V62_05725 [rbsB], M4V62_08645 [rbsB], M4V62_11075 [rbsB]).

[Genes]
- M4V62_38120: substrate-binding domain-containing protein [K10439]
- M4V62_05725: sugar ABC transporter substrate-binding protein [K10439]
- M4V62_08645: substrate-binding domain-containing protein [K10439]
- M4V62_11075: substrate-binding domain-containing protein [K10439]
- M4V62_01060: chemotaxis protein CheB [K03412; EC 3.1.1.61, 3.5.1.44]
- M4V62_10670: chemotaxis protein CheB [K03412; EC 3.1.1.61, 3.5.1.44]
- M4V62_10675: PAS domain-containing protein [K13924; EC 2.1.1.80, 3.1.1.61]

Name of this pathway: Bacterial chemotaxis - Streptomyces durmitorensis
KEGG pathway sdur02030
Class: Cellular Processes > Cell motility

Chemotaxis is the process by which cells sense chemical gradients in their environment and then move towards more favorable conditions. In chemotaxis, events at the receptors control autophosphorylation of the CheA histidine kinase, and the phosphohistidine is the substrate for the response regulator CheY, which catalyzes the transfer of the phosphoryl group to a conserved aspartate. The resulting CheY-P can interact with the switch mechanism in the motor. This interaction causes a change in behavior, such as in direction or speed of rotation of flagella.
